L-serine biosynthesis in Chroococcidiopsis thermalis PCC 7203

Class: Amino-acid biosynthesis. Proteins placed by automatic annotation (unreviewed entries).

Sub-pathway: L-serine from 3-phospho-D-glycerate
Step 1 of 3: phosphoglycerate dehydrogenase (EC 1.1.1.95); 2-oxoglutarate reductase (EC 1.1.1.399). Genes: Chro_0819 (K9TUY8)
  (2R)-3-phosphoglycerate + NAD(+) = 3-phosphooxypyruvate + NADH + H(+) [RHEA:12641]
  (R)-2-hydroxyglutarate + NAD(+) = 2-oxoglutarate + NADH + H(+) [RHEA:49612]
